A KEGG organism pathway
Organism: Oncorhynchus keta (chum salmon) (Eukaryotes > Animals > Fishes > other Teleostei)
The steps and any description are KEGG's general ones. This genome's genes are matched to them by orthology.

Genes:
118361339: eukaryotic translation initiation factor 2 subunit 2-like [K03238]
118370060: eukaryotic translation initiation factor 2 subunit 2-like [K03238]
118388914: eukaryotic translation initiation factor 2 subunit 2-like [K03238]
118358349: translation initiation factor eIF-2B subunit alpha-like [K03239]
eif2b5 (118374473): translation initiation factor eIF-2B subunit epsilon [K03240]
118394649: translation initiation factor eIF-2B subunit gamma [K03241]
118361715: eukaryotic translation initiation factor 2 subunit 3 [K03242]
118373549: translation initiation factor eIF-2B subunit delta [K03680]
118376446: translation initiation factor eIF-2B subunit beta-like [K03754]
118363335: stress-70 protein, mitochondrial-like [K04043]
118375296: stress-70 protein, mitochondrial [K04043]
118366930: 60 kDa heat shock protein, mitochondrial [K04077; EC 5.6.1.7]
118386360: 60 kDa heat shock protein, mitochondrial-like [K04077; EC 5.6.1.7]
118372421: heat shock protein HSP 90-beta-like [K04079]
118386665: heat shock protein HSP 90-beta [K04079]
118387080: heat shock protein HSP 90-alpha [K04079]
118398438: heat shock protein HSP 90-alpha [K04079]
118398439: heat shock protein HSP 90-alpha 1-like [K04079]
127905941: heat shock protein HSP 90-alpha 1 [K04079]
118365155: cyclic AMP-dependent transcription factor ATF-4-like [K04374]
atf4a (118374235): cyclic AMP-dependent transcription factor ATF-4 [K04374]
118384372: cyclic AMP-dependent transcription factor ATF-4-like isoform X1 [K04374]
118378334: DNA damage-inducible transcript 3 protein-like [K04452]
ddit3 (118379213): DNA damage-inducible transcript 3 protein isoform X1 [K04452]
hdr (118394251): hematopoietic death receptor isoform X1 [K04722]
118358221: serine/threonine-protein phosphatase PP1-gamma catalytic subunit A-like [K06269; EC 3.1.3.16]
ppp1cab (118364048): protein phosphatase 1, catalytic subunit, alpha isozyme b [K06269; EC 3.1.3.16]
118368676: serine/threonine-protein phosphatase PP1-beta catalytic subunit isoform X1 [K06269; EC 3.1.3.16]
118372560: serine/threonine-protein phosphatase alpha-2 isoform-like isoform X1 [K06269; EC 3.1.3.16]
118372899: serine/threonine-protein phosphatase alpha-2 isoform-like [K06269; EC 3.1.3.16]
118387101: serine/threonine-protein phosphatase PP1-beta catalytic subunit-like [K06269; EC 3.1.3.16]
118393081: serine/threonine-protein phosphatase PP1-gamma catalytic subunit A [K06269; EC 3.1.3.16]
118398472: serine/threonine-protein phosphatase PP1-beta catalytic subunit-like [K06269; EC 3.1.3.16]
mtor (118361226): serine/threonine-protein kinase mTOR isoform X1 [K07203; EC 2.7.11.1]
118362039: glutathione-specific gamma-glutamylcyclotransferase 1-like [K07232; EC 4.3.2.7]
118369089: glutathione-specific gamma-glutamylcyclotransferase 1-like [K07232; EC 4.3.2.7]
chac1 (118380081): glutathione-specific gamma-glutamylcyclotransferase 1 [K07232; EC 4.3.2.7]
chac2 (118380339): putative glutathione-specific gamma-glutamylcyclotransferase 2 isoform X1 [K07232; EC 4.3.2.7]
127929305: putative glutathione-specific gamma-glutamylcyclotransferase 2 [K07232; EC 4.3.2.7]
mlst8 (118402954): target of rapamycin complex subunit LST8 [K08266]
127927362: gamma-aminobutyric acid receptor-associated protein-like 2 [K08341]
lonp1 (118394253): lon protease homolog, mitochondrial [K08675; EC 3.4.21.53]
eif2ak3 (118383462): eukaryotic translation initiation factor 2-alpha kinase 3 [K08860; EC 2.7.11.1]
118386921: cyclic AMP-dependent transcription factor ATF-3-like isoform X1 [K09032]
atf3 (118398637): cyclic AMP-dependent transcription factor ATF-3 [K09032]
118372090: uncharacterized protein LOC118372090 [K09044]
atf5b (118397345): uncharacterized protein atf5b [K09044]
hspa5 (118385288): endoplasmic reticulum chaperone BiP [K09490; EC 5.6.1.10]
118387532: endoplasmic reticulum chaperone BiP-like [K09490; EC 5.6.1.10]
118357569: telomere length regulation protein TEL2 homolog [K11137]
118384726: uncharacterized protein LOC118384726 [K16184]
118357713: LOW QUALITY PROTEIN: eukaryotic translation initiation factor 2-alpha kinase 1-like [K16194; EC 2.7.11.1]
118372939: eukaryotic translation initiation factor 2-alpha kinase 1-like isoform X1 [K16194; EC 2.7.11.1]
eif2ak2 (118374422): interferon-induced, double-stranded RNA-activated protein kinase isoform X1 [K16195; EC 2.7.11.1]
eif2ak4 (118362446): eIF-2-alpha kinase GCN2 [K16196; EC 2.7.11.1]
118369093: LOW QUALITY PROTEIN: eIF-2-alpha kinase GCN2-like [K16196; EC 2.7.11.1]
118359345: uncharacterized protein LOC118359345 [K17558]
118373454: protein phosphatase 1 regulatory subunit 15B-like [K17558]
ppp1r15b (118380883): uncharacterized protein LOC118380883 [K17558]
118396415: protein phosphatase 1 regulatory subunit 15B-like [K17558]
118388732: tribbles homolog 2-like [K19518]
118400436: tribbles homolog 2-like [K19518]
si:dkeyp-97e7.9 (118400106): DEP domain-containing mTOR-interacting protein [K20402]
127918497: DEP domain-containing mTOR-interacting protein [K20402]
127918498: DEP domain-containing mTOR-interacting protein [K20402]
127920690: DEP domain-containing mTOR-interacting protein [K20402]
tti1 (118359819): TELO2-interacting protein 1 homolog [K20403]
fgf21 (118363311): fibroblast growth factor 21 [K22429]
118368623: coiled-coil-helix-coiled-coil-helix domain-containing protein 2-like [K22758]
118397409: coiled-coil-helix-coiled-coil-helix domain-containing protein 2-like [K22758]
chchd10 (118387328): coiled-coil-helix-coiled-coil-helix domain-containing protein 10 [K22759]
oma1 (118358659): metalloendopeptidase OMA1, mitochondrial [K23010; EC 3.4.24.-]

Name of this pathway: Integrated stress response (ISR) signaling pathway - Oncorhynchus keta (chum salmon)
KEGG pathway oke04156
Class: Cellular Processes > Cell growth and death
